A KEGG organism pathway
Organism: Mammaliicoccus vitulinus (Prokaryotes > Bacteria > Bacilli > Mammaliicoccus)
The steps and any description are KEGG's general ones. This genome's genes are matched to them by orthology.

Interactions and regulation (reference wiring, genes placed by orthology):
- Orthophosphate is linked to I6J10_05945 [phoR] (relation type not given).
- I6J10_05945 [phoR] activates I6J10_05950 [phoB1] by phosphorylation.
- I6J10_00545 [desK] activates I6J10_00550 [desR] by phosphorylation.
- I6J10_00550 [desR] induces expression of I6J10_00065 [FAD6].
- I6J10_07120 [vraS] activates I6J10_07115 [vraR] by phosphorylation.
- Oxygen is linked to I6J10_04875 [resE] (relation type not given).
- I6J10_04875 [resE] activates I6J10_04880 [resD] by phosphorylation.
- I6J10_04880 [resD] induces expression of I6J10_02750 [COX15].
- walK activates I6J10_10930 [vicR] by phosphorylation.
- Oxygen is linked to I6J10_08605 [nreB] (relation type not given).
- I6J10_08605 [nreB] activates nreC by phosphorylation.
- nreC induces expression of I6J10_08595 [narT], nreA, I6J10_08605 [nreB], nreC, narH, narJ and narI.
- I6J10_00145 [saeS] activates I6J10_00140 [saeR] by phosphorylation.
- I6J10_09095 [graS] activates I6J10_09100 [graR] by phosphorylation.
- I6J10_09100 [graR] induces expression of mprF, dltA, dltB, dltC and dltD.
- I6J10_03600 [arlS]/I6J10_04515 [arlS] activates I6J10_03595 [arlR]/I6J10_04520 [arlR] by phosphorylation.
- I6J10_02165 [kinD] activates I6J10_07985 [spo0F] and I6J10_05035 [spo0A] by phosphorylation.
- (S)-Malate is linked to dcuS (relation type not given).
- dcuS activates I6J10_10670 [malR].
- I6J10_10670 [malR] induces expression of I6J10_06000 [ME2]/I6J10_10660 [ME2] and I6J10_10665 [maeN].
- I6J10_09830 [lytS] activates I6J10_09825 [lytT] by phosphorylation.
- I6J10_09825 [lytT] induces expression of lrgA and lrgB.
- I6J10_07395 [agrD] is linked to I6J10_07400 [agrC] via AIP-1/AIP-2/AIP-3.
- I6J10_07400 [agrC] activates I6J10_07405 [agrA] by phosphorylation.

Genes:
- I6J10_05945: PAS domain-containing protein [K07636; EC 2.7.13.3]
- I6J10_05950: response regulator transcription factor [K07658]
- I6J10_05235: PstS family phosphate ABC transporter substrate-binding protein [K02040]
- I6J10_02155: serine protease [K04771; EC 3.4.21.107]
- I6J10_06140: trypsin-like peptidase domain-containing protein [K04771; EC 3.4.21.107]
- I6J10_00050: tripartite tricarboxylate transporter permease [K07793]
- I6J10_00045: tripartite tricarboxylate transporter TctB family protein [K07794]
- I6J10_00040: tripartite tricarboxylate transporter substrate binding protein [K07795]
- I6J10_04875: HAMP domain-containing protein [K07651; EC 2.7.13.3]
- I6J10_04880: response regulator transcription factor [K07775]
- I6J10_02750: heme A synthase [K02259; EC 1.17.99.9]
- walK (I6J10_10925): cell wall metabolism sensor histidine kinase WalK [K07652; EC 2.7.13.3]
- I6J10_10930: response regulator transcription factor [K07668]
- dnaA (I6J10_11080): chromosomal replication initiator protein DnaA [K02313]
- I6J10_00145: HAMP domain-containing histidine kinase [K10681; EC 2.7.13.3]
- I6J10_00140: response regulator transcription factor [K10682]
- I6J10_09090: ABC transporter ATP-binding protein [K11631]
- I6J10_09085: ABC transporter permease [K11632]
- I6J10_09095: sensor histidine kinase [K19077; EC 2.7.13.3]
- I6J10_09100: response regulator transcription factor [K19078]
- dltA (I6J10_01710): D-alanine--poly(phosphoribitol) ligase subunit DltA [K03367; EC 6.1.1.13]
- dltB (I6J10_01715): D-alanyl-lipoteichoic acid biosynthesis protein DltB [K03739]
- dltC (I6J10_01720): D-alanine--poly(phosphoribitol) ligase subunit 2 [K14188; EC 6.1.1.13]
- dltD (I6J10_01725): D-alanyl-lipoteichoic acid biosynthesis protein DltD [K03740]
- mprF (I6J10_04215): bifunctional lysylphosphatidylglycerol flippase/synthetase MprF [K14205; EC 2.3.2.3]
- I6J10_07240: M15 family metallopeptidase [K07260; EC 3.4.17.14]
- I6J10_03600: HAMP domain-containing histidine kinase [K18940; EC 2.7.13.3]
- I6J10_04515: ATP-binding protein [K18940; EC 2.7.13.3]
- I6J10_03595: response regulator transcription factor [K18941]
- I6J10_04520: response regulator transcription factor [K18941]
- I6J10_01825: kinase [K06347]
- I6J10_02165: ATP-binding protein [K13532; EC 2.7.13.3]
- I6J10_07985: response regulator [K02490]
- I6J10_05035: response regulator [K07699]
- dcuS (I6J10_10675): two-component system sensor histidine kinase DcuS [K11614; EC 2.7.13.3]
- I6J10_10670: response regulator [K11615]
- I6J10_06000: NAD-dependent malic enzyme [K00027; EC 1.1.1.38]
- I6J10_10660: NADP-dependent malic enzyme [K00027; EC 1.1.1.38]
- I6J10_10665: 2-hydroxycarboxylate transporter family protein [K11616]
- I6J10_09830: sensor histidine kinase [K07704; EC 2.7.13.3]
- I6J10_09825: response regulator transcription factor LytR [K07705]
- lrgA (I6J10_09820): antiholin-like murein hydrolase modulator LrgA [K05338]
- lrgB (I6J10_09815): antiholin-like protein LrgB [K05339]
- I6J10_07390: accessory gene regulator AgrB [K07813]
- I6J10_07395: cyclic lactone autoinducer peptide [K07800]
- I6J10_07400: GHKL domain-containing protein [K07706; EC 2.7.13.3]
- I6J10_07405: response regulator transcription factor [K07707]
- narH (I6J10_08625): nitrate reductase subunit beta [K00371; EC 1.7.5.1, 1.7.99.-]
- narI (I6J10_08615): respiratory nitrate reductase subunit gamma [K00374; EC 1.7.5.1, 1.7.99.-]
- narJ (I6J10_08620): nitrate reductase molybdenum cofactor assembly chaperone [K00373]
- I6J10_00545: sensor histidine kinase [K07778; EC 2.7.13.3]
- I6J10_00550: response regulator transcription factor [K07693]
- I6J10_00065: fatty acid desaturase [K10255; EC 1.14.19.23, 1.14.19.45]
- I6J10_07120: sensor histidine kinase [K07681; EC 2.7.13.3]
- I6J10_07115: response regulator transcription factor [K07694]
- I6J10_07125: transporter [K11622]
- I6J10_08605: sensor histidine kinase [K07683; EC 2.7.13.3]
- nreC (I6J10_08600): nitrate respiration regulation response regulator NreC [K07696]
- nreA (I6J10_08610): nitrate respiration regulation accessory nitrate sensor NreA [K10851]
- I6J10_08595: NarK/NasA family nitrate transporter [K10850]
- glnA (I6J10_03955): type I glutamate--ammonia ligase [K01915; EC 6.3.1.2]
- I6J10_02300: thiolase family protein [K00626; EC 2.3.1.9]
- I6J10_10570: thiolase family protein [K00626; EC 2.3.1.9]
- I6J10_02595: cytochrome ubiquinol oxidase subunit I [K00425; EC 7.1.1.7]
- I6J10_02600: cytochrome d ubiquinol oxidase subunit II [K00426; EC 7.1.1.7]
- wecB (I6J10_07905): UDP-N-acetylglucosamine 2-epimerase (non-hydrolyzing) [K01791; EC 5.1.3.14]
- I6J10_00280: nucleotide sugar dehydrogenase [K02472; EC 1.1.1.336]
- I6J10_02395: nucleotide sugar dehydrogenase [K02472; EC 1.1.1.336]

The pathway described above: Two-component system - Mammaliicoccus vitulinus
KEGG pathway mvt02020
Class: Environmental Information Processing > Signal transduction
